UDP-N-acetyl-alpha-D-glucosamine biosynthesis in Sulfuracidifex tepidarius

Class: Nucleotide-sugar biosynthesis. Proteins placed by automatic annotation (unreviewed entries).

Sub-pathway: UDP-N-acetyl-alpha-D-glucosamine from N-acetyl-alpha-D-glucosamine 1-phosphate
Step 1 of 1: UDP-N-acetylglucosamine diphosphorylase (EC 2.7.7.23); glucosamine-1-phosphate N-acetyltransferase (EC 2.3.1.157). Genes: IC006_1737 (A0A510DW57)
  N-acetyl-alpha-D-glucosamine 1-phosphate + UTP + H(+) = UDP-N-acetyl-alpha-D-glucosamine + diphosphate [RHEA:13509]
  alpha-D-glucosamine 1-phosphate + acetyl-CoA = N-acetyl-alpha-D-glucosamine 1-phosphate + CoA + H(+) [RHEA:13725]
